# Citrate cycle (TCA cycle) - Terrisporobacter vanillatitrophus
KEGG pathway tvt00020
Organism: Terrisporobacter vanillatitrophus (Prokaryotes > Bacteria > Clostridia > Terrisporobacter)
Projected from a reference pathway through KEGG orthologs, so not all of it need apply to this organism.
Only part of this genome's gene assignments is listed here.
Class: Metabolism > Carbohydrate metabolism

Reactions:
Isocitrate <=> 2-Oxoglutarate. Isocitrate + NAD+ <=> 2-Oxoglutarate + CO2 + NADH + H+ (R00709, EC 1.1.1.41). Catalysed by isocitrate dehydrogenase (NAD+): icd (TVTCOM_20280).
Enzyme N6-(dihydrolipoyl)lysine <=> Enzyme N6-(lipoyl)lysine. Enzyme N6-(dihydrolipoyl)lysine + NAD+ <=> Enzyme N6-(lipoyl)lysine + NADH + H+ (R07618, EC 1.8.1.4). Catalysed by dihydrolipoyl dehydrogenase: lpdA (TVTCOM_36130).
2-Oxoglutarate <=> Succinyl-CoA. 2 Reduced ferredoxin + Succinyl-CoA + CO2 + 2 H+ <=> 2 Oxidized ferredoxin + 2-Oxoglutarate + CoA (R01197, EC 1.2.7.11, 1.2.7.3). Catalysed by 2-oxoglutarate/2-oxoacid ferredoxin oxidoreductase subunit alpha: korA (TVTCOM_37880); 2-oxoglutarate/2-oxoacid ferredoxin oxidoreductase subunit beta: korB (TVTCOM_37870); 2-oxoglutarate ferredoxin oxidoreductase subunit delta: rsxB_11 (TVTCOM_37890).
Fumarate <=> (S)-Malate. (S)-Malate <=> Fumarate + H2O (R01082, EC 4.2.1.2). Catalysed by fumarate hydratase subunit alpha: ttdA (TVTCOM_09030); fumarate hydratase subunit beta: fumB (TVTCOM_09040).
Pyruvate <=> Acetyl-CoA. 2 Reduced ferredoxin + Acetyl-CoA + CO2 + 2 H+ <=> 2 Oxidized ferredoxin + Pyruvate + CoA (R01196, EC 1.2.7.1, 1.2.7.11). Catalysed by pyruvate ferredoxin oxidoreductase beta subunit: porB (TVTCOM_25810); 2-oxoglutarate/2-oxoacid ferredoxin oxidoreductase subunit alpha: korA; 2-oxoglutarate/2-oxoacid ferredoxin oxidoreductase subunit beta: korB.
[Dihydrolipoyllysine-residue acetyltransferase] S-acetyldihydrolipoyllysine <=> Acetyl-CoA + Enzyme N6-(dihydrolipoyl)lysine. Acetyl-CoA + Enzyme N6-(dihydrolipoyl)lysine <=> CoA + [Dihydrolipoyllysine-residue acetyltransferase] S-acetyldihydrolipoyllysine (R02569, EC 2.3.1.12). Catalysed by pyruvate dehydrogenase E2 component (dihydrolipoyllysine-residue acetyltransferase): pdhC (TVTCOM_18820).
Pyruvate => Oxaloacetate. ATP + Pyruvate + HCO3- <=> ADP + Orthophosphate + Oxaloacetate (R00344, EC 6.4.1.1). Catalysed by pyruvate carboxylase: pycA (TVTCOM_00860).
